Iron-sulfur cluster biosynthesis in Pseudorhodoferax soli

Class: Cofactor biosynthesis. Proteins placed by automatic annotation (unreviewed entries).

Member: cysteine desulfurase (EC 2.8.1.7). Genes: iscS (DES41_101403, A0A368YAE7)
  (sulfur carrier)-H + L-cysteine = (sulfur carrier)-SH + L-alanine [RHEA:43892]
